Organism: Bathycoccus prasinos
Source: PlantRegMap
Method: promoter scan with the factor's binding motif, no further support

Genes with the motif in their promoter (993):
atp6, ATP6V0D1, AtpB, AtpH, Bathy01g00780, Bathy01g00790, Bathy01g00910, Bathy01g00920, Bathy01g01050, Bathy01g01060, Bathy01g01080, Bathy01g01090, Bathy01g01260, Bathy01g01270, Bathy01g01520, Bathy01g01530, Bathy01g01540, Bathy01g01780, Bathy01g01790, Bathy01g01800, Bathy01g01850, Bathy01g01910, Bathy01g01920, Bathy01g01990, Bathy01g02000,
Bathy01g02070, Bathy01g02080, Bathy01g02170, Bathy01g02180, Bathy01g02190, Bathy01g02200, Bathy01g02400, Bathy01g02410, Bathy01g02460, Bathy01g02470, Bathy01g02500, Bathy01g02510, Bathy01g02540, Bathy01g02550, Bathy01g02600, Bathy01g02620, Bathy01g02630, Bathy01g02640, Bathy01g02650, Bathy01g02660, Bathy01g02740, Bathy01g02880, Bathy01g02890, Bathy01g02990, Bathy01g03450,
Bathy01g03460, Bathy01g03480, Bathy01g03490, Bathy01g03620, Bathy01g03650, Bathy01g04010, Bathy01g04020, Bathy01g04030, Bathy01g04040, Bathy01g04050, Bathy01g04060, Bathy01g04180, Bathy01g04190, Bathy01g04220, Bathy01g04360, Bathy01g04370, Bathy01g04480, Bathy01g04490, Bathy01g04530, Bathy01g04790, Bathy01g04800, Bathy01g05390, Bathy01g05840, Bathy01g05850, Bathy01g05870,
Bathy01g05880, Bathy01g05950, Bathy01g05960, Bathy01g05970, Bathy01g05980, Bathy01g06000, Bathy01g06010, Bathy01g06270, Bathy01g06300, Bathy01g06310, Bathy01g06330, Bathy01g06340, Bathy01g06480, Bathy01g06490, Bathy01g06870, Bathy01g07130, Bathy01g07170, Bathy01g07180, Bathy02g00110, Bathy02g00120, Bathy02g00610, Bathy02g00670, Bathy02g00980, Bathy02g00990, Bathy02g01580,
Bathy02g01600, Bathy02g01660, Bathy02g01670, Bathy02g01680, Bathy02g01870, Bathy02g01880, Bathy02g01950, Bathy02g01960, Bathy02g02030, Bathy02g02040, Bathy02g02130, Bathy02g02180, Bathy02g02300, Bathy02g02310, Bathy02g02580, Bathy02g02590, Bathy02g02620, Bathy02g02630, Bathy02g02780, Bathy02g02790, Bathy02g02850, Bathy02g02860, Bathy02g02880, Bathy02g03110, Bathy02g03120,
Bathy02g03130, Bathy02g03140, Bathy02g03180, Bathy02g03190, Bathy02g03290, Bathy02g03540, Bathy02g03600, Bathy02g03720, Bathy02g03730, Bathy02g03930, Bathy02g04040, Bathy02g04070, Bathy02g04080, Bathy02g04120, Bathy02g04250, Bathy02g04650, Bathy02g04730, Bathy02g04740, Bathy02g05010, Bathy02g05020, Bathy02g05170, Bathy02g05180, Bathy02g05290, Bathy02g05300, Bathy02g05400,
Bathy02g05410, Bathy02g05920, Bathy02g05930, Bathy03g00280, Bathy03g00290, Bathy03g00670, Bathy03g00890, Bathy03g01150, Bathy03g01160, Bathy03g01310, Bathy03g01320, Bathy03g01530, Bathy03g01540, Bathy03g01610, Bathy03g01620, Bathy03g01630, Bathy03g01640, Bathy03g01720, Bathy03g01730, Bathy03g01780, Bathy03g01790, Bathy03g01810, Bathy03g01820, Bathy03g01850, Bathy03g01860,
Bathy03g01980, Bathy03g01990, Bathy03g02110, Bathy03g02210, Bathy03g02220, Bathy03g02250, Bathy03g02270, Bathy03g02300, Bathy03g02310, Bathy03g02560, Bathy03g02570, Bathy03g02940, Bathy03g02990, Bathy03g03000, Bathy03g03280, Bathy03g03290, Bathy03g03350, Bathy03g03360, Bathy03g03420, Bathy03g03430, Bathy03g03490, Bathy03g03500, Bathy03g03590, Bathy03g03740, Bathy03g03750,
Bathy03g03820, Bathy03g03830, Bathy03g03840, Bathy03g03850, Bathy03g04340, Bathy03g04410, Bathy03g04420, Bathy03g04820, Bathy03g05300, Bathy03g05310, Bathy04g00870, Bathy04g00880, Bathy04g01010, Bathy04g01020, Bathy04g01050, Bathy04g01060, Bathy04g01070, Bathy04g01080, Bathy04g01130, Bathy04g01150, Bathy04g01260, Bathy04g01300, Bathy04g01500, Bathy04g01650, Bathy04g01660,
Bathy04g01740, Bathy04g01750, Bathy04g01970, Bathy04g01980, Bathy04g02010, Bathy04g02020, Bathy04g02030, Bathy04g02040, Bathy04g02110, Bathy04g02120, Bathy04g02150, Bathy04g02220, Bathy04g02330, Bathy04g02340, Bathy04g02470, Bathy04g02640, Bathy04g02760, Bathy04g02770, Bathy04g04000, Bathy04g04130, Bathy04g04140, Bathy04g04150, Bathy04g04210, Bathy04g04220, Bathy04g04240,
Bathy04g04250, Bathy04g04370, Bathy04g04380, Bathy04g04460, Bathy04g04470, Bathy04g04730, Bathy04g04740, Bathy04g04760, Bathy04g04780, Bathy04g04790, Bathy04g04810, Bathy04g04820, Bathy04g04840, Bathy04g04960, Bathy04g04970, Bathy04g05060, Bathy05g00060, Bathy05g00490, Bathy05g00520, Bathy05g00580, Bathy05g00590, Bathy05g00830, Bathy05g00960, Bathy05g00970, Bathy05g01340,
Bathy05g01350, Bathy05g02170, Bathy05g02180, Bathy05g02500, Bathy05g02530, Bathy05g02570, Bathy05g02600, Bathy05g02690, Bathy05g02700, Bathy05g02720, Bathy05g02730, Bathy05g02810, Bathy05g02820, Bathy05g03200, Bathy05g03230, Bathy05g03240, Bathy05g03270, Bathy05g03280, Bathy05g03310, Bathy05g03320, Bathy05g03520, Bathy05g03530, Bathy05g03540, Bathy05g03550, Bathy05g03560,
Bathy05g03570, Bathy05g03710, Bathy05g03720, Bathy05g03850, Bathy05g03980, Bathy05g04010, Bathy05g04070, Bathy05g04080, Bathy05g04100, Bathy05g04110, Bathy05g04130, Bathy05g04140, Bathy05g04150, Bathy05g04160, Bathy05g04190, Bathy05g04200, Bathy05g04270, Bathy05g04280, Bathy05g04320, Bathy05g04340, Bathy05g04350, Bathy05g04490, Bathy05g04580, Bathy05g04590, Bathy05g04620,
Bathy05g04630, Bathy05g04640, Bathy05g04650, Bathy05g04800, Bathy05g04940, Bathy05g04950, Bathy05g05210, Bathy06g00080, Bathy06g00090, Bathy06g00760, Bathy06g00820, Bathy06g00830, Bathy06g00970, Bathy06g01110, Bathy06g01120, Bathy06g01140, Bathy06g01150, Bathy06g01350, Bathy06g01360, Bathy06g01470, Bathy06g01490, Bathy06g01500, Bathy06g01610, Bathy06g01620, Bathy06g01670,
Bathy06g01720, Bathy06g01730, Bathy06g02000, Bathy06g02010, Bathy06g02040, Bathy06g02050, Bathy06g02090, Bathy06g02100, Bathy06g02120, Bathy06g02130, Bathy06g02140, Bathy06g02150, Bathy06g02230, Bathy06g02300, Bathy06g02310, Bathy06g02350, Bathy06g02360, Bathy06g02590, Bathy06g02600, Bathy06g02630, Bathy06g02640, Bathy06g02740, Bathy06g02750, Bathy06g02870, Bathy06g02940,
Bathy06g02980, Bathy06g02990, Bathy06g03130, Bathy06g03170, Bathy06g03180, Bathy06g03200, Bathy06g03230, Bathy06g03240, Bathy06g03260, Bathy06g03320, Bathy06g03350, Bathy06g03360, Bathy06g03480, Bathy06g03490, Bathy06g03520, Bathy06g03530, Bathy06g03630, Bathy06g03640, Bathy06g03750, Bathy06g03760, Bathy06g03850, Bathy06g03880, Bathy06g03890, Bathy06g03910, Bathy06g03920,
Bathy06g04270, Bathy06g04280, Bathy06g04350, Bathy06g04360, Bathy06g04470, Bathy06g04940, Bathy06g04950, Bathy06g04980, Bathy07g00500, Bathy07g00510, Bathy07g00570, Bathy07g00580, Bathy07g00700, Bathy07g00710, Bathy07g00750, Bathy07g00760, Bathy07g00770, Bathy07g00780, Bathy07g01030, Bathy07g01070, Bathy07g01080, Bathy07g01150, Bathy07g01160, Bathy07g01170, Bathy07g01270,
Bathy07g01280, Bathy07g01400, Bathy07g01640, Bathy07g01750, Bathy07g01760, Bathy07g01920, Bathy07g01930, Bathy07g02020, Bathy07g02390, Bathy07g02400, Bathy07g02510, Bathy07g02520, Bathy07g02620, Bathy07g02630, Bathy07g03070, Bathy07g03080, Bathy07g03190, Bathy07g03200, Bathy07g03300, Bathy07g03310, Bathy07g03490, Bathy07g03500, Bathy07g03550, Bathy07g03560, Bathy07g03650,
Bathy07g03860, Bathy07g03940, Bathy07g03950, Bathy07g04090, Bathy07g04100, Bathy07g04470, Bathy07g04480, Bathy07g04730, Bathy07g04740, Bathy07g04790, Bathy07g04800, Bathy08g01090, Bathy08g01290, Bathy08g01430, Bathy08g01600, Bathy08g01690, Bathy08g02090, Bathy08g02100, Bathy08g02160, Bathy08g02170, Bathy08g02540, Bathy08g02550, Bathy08g02870, Bathy08g02880, Bathy08g03020,
Bathy08g03030, Bathy08g03160, Bathy08g03170, Bathy08g03280, Bathy08g03560, Bathy08g03730, Bathy08g03740, Bathy08g03840, Bathy08g03850, Bathy08g03930, Bathy08g03940, Bathy08g03970, Bathy08g03980, Bathy08g04100, Bathy08g04110, Bathy08g04140, Bathy08g04240, Bathy08g04250, Bathy08g04260, Bathy08g04280, Bathy08g04290, Bathy08g04300, Bathy08g04380, Bathy08g04390, Bathy08g04400,
Bathy08g04410, Bathy08g04440, Bathy08g04450, Bathy09g00030, Bathy09g00040, Bathy09g00100, Bathy09g00420, Bathy09g00430, Bathy09g00520, Bathy09g00530, Bathy09g00780, Bathy09g00790, Bathy09g00900, Bathy09g00990, Bathy09g01320, Bathy09g01330, Bathy09g01490, Bathy09g01570, Bathy09g01580, Bathy09g02040, Bathy09g02280, Bathy09g02290, Bathy09g02300, Bathy09g02520, Bathy09g02530,
Bathy09g02690, Bathy09g02830, Bathy09g02840, Bathy09g02850, Bathy09g02880, Bathy09g02900, Bathy09g02910, Bathy09g03090, Bathy09g03100, Bathy09g03140, Bathy09g03210, Bathy09g03220, Bathy09g03250, Bathy09g03300, Bathy09g03310, Bathy09g03330, Bathy09g03340, Bathy09g03380, Bathy09g03390, Bathy09g03400, Bathy09g03410, Bathy09g03440, Bathy09g03450, Bathy09g03460, Bathy09g03510,
Bathy09g03520, Bathy09g03590, Bathy09g03600, Bathy09g03610, Bathy09g03620, Bathy09g03740, Bathy09g03750, Bathy09g03760, Bathy09g03770, Bathy09g03810, Bathy09g04050, Bathy09g04060, Bathy09g04070, Bathy09g04230, Bathy09g04240, Bathy09g04470, Bathy10g00650, Bathy10g00660, Bathy10g00690, Bathy10g00700, Bathy10g00990, Bathy10g01000, Bathy10g01020, Bathy10g01030, Bathy10g01120,
Bathy10g01130, Bathy10g01180, Bathy10g01190, Bathy10g01280, Bathy10g01350, Bathy10g01360, Bathy10g01390, Bathy10g01400, Bathy10g01410, Bathy10g01420, Bathy10g01430, Bathy10g01460, Bathy10g01470, Bathy10g01570, Bathy10g01580, Bathy10g01620, Bathy10g01630, Bathy10g01660, Bathy10g01670, Bathy10g01730, Bathy10g01880, Bathy10g01890, Bathy10g01910, Bathy10g01920, Bathy10g02150,
Bathy10g02160, Bathy10g02170, Bathy10g02180, Bathy10g02240, Bathy10g02250, Bathy10g02460, Bathy10g02470, Bathy10g02560, Bathy10g02570, Bathy10g02620, Bathy10g02630, Bathy10g02770, Bathy10g02800, Bathy10g02810, Bathy10g02840, Bathy10g02850, Bathy10g02860, Bathy10g02950, Bathy10g02960, Bathy10g03330, Bathy10g03530, Bathy10g03540, Bathy10g04190, Bathy11g00520, Bathy11g00740,
Bathy11g00960, Bathy11g00970, Bathy11g01050, Bathy11g01060, Bathy11g01120, Bathy11g01180, Bathy11g01190, Bathy11g01300, Bathy11g01310, Bathy11g01440, Bathy11g01450, Bathy11g01600, Bathy11g01610, Bathy11g01890, Bathy11g01900, Bathy11g01920, Bathy11g01930, Bathy11g01940, Bathy11g01950, Bathy11g01990, Bathy11g02000, Bathy11g02010, Bathy11g02020, Bathy11g02050, Bathy11g02070,
Bathy11g02080, Bathy11g02110, Bathy11g02130, Bathy11g02190, Bathy11g02200, Bathy11g02250, Bathy11g02260, Bathy11g02530, Bathy11g02540, Bathy11g02750, Bathy11g02850, Bathy11g02960, Bathy11g02970, Bathy11g02980, Bathy11g02990, Bathy11g03070, Bathy11g03080, Bathy11g03090, Bathy11g03560, Bathy12g00330, Bathy12g00400, Bathy12g00410, Bathy12g00430, Bathy12g00440, Bathy12g00500,
Bathy12g00510, Bathy12g00550, Bathy12g00560, Bathy12g00850, Bathy12g00880, Bathy12g00890, Bathy12g01220, Bathy12g01230, Bathy12g01270, Bathy12g01300, Bathy12g01310, Bathy12g01640, Bathy12g01650, Bathy12g01710, Bathy12g01720, Bathy12g01820, Bathy12g01830, Bathy12g02020, Bathy12g02120, Bathy12g02130, Bathy12g02220, Bathy12g02340, Bathy12g02350, Bathy12g02470, Bathy12g02550,
Bathy12g02560, Bathy12g02570, Bathy12g02580, Bathy12g02590, Bathy12g02610, Bathy12g02620, Bathy12g02690, Bathy12g02700, Bathy12g02780, Bathy12g02790, Bathy12g02940, Bathy12g02950, Bathy12g03050, Bathy12g03110, Bathy12g03120, Bathy12g03330, Bathy12g03340, Bathy13g00260, Bathy13g00430, Bathy13g00440, Bathy13g00470, Bathy13g00480, Bathy13g00490, Bathy13g01080, Bathy13g01090,
Bathy13g01400, Bathy13g01410, Bathy13g01560, Bathy13g01620, Bathy13g01630, Bathy13g01650, Bathy13g01750, Bathy13g01760, Bathy13g01780, Bathy13g01810, Bathy13g01890, Bathy13g01910, Bathy13g01980, Bathy13g01990, Bathy13g02010, Bathy13g02030, Bathy13g02040, Bathy13g02070, Bathy13g02080, Bathy13g02140, Bathy13g02150, Bathy13g02290, Bathy13g02300, Bathy13g02330, Bathy13g02350,
Bathy13g02360, Bathy13g02380, Bathy13g02390, Bathy13g02510, Bathy13g02560, Bathy13g02570, Bathy13g02580, Bathy13g02610, Bathy13g02620, Bathy13g02710, Bathy13g02720, Bathy13g02860, Bathy13g02870, Bathy13g02880, Bathy14g00310, Bathy14g00340, Bathy14g00350, Bathy14g00370, Bathy14g00400, Bathy14g00690, Bathy14g00710, Bathy14g00810, Bathy14g00860, Bathy14g01110, Bathy14g01120,
Bathy14g01210, Bathy14g01220, Bathy14g01480, Bathy14g01490, Bathy14g01550, Bathy14g01560, Bathy14g01640, Bathy14g01710, Bathy14g01720, Bathy14g01730, Bathy14g01760, Bathy14g01770, Bathy14g01790, Bathy14g01800, Bathy14g01810, Bathy14g01850, Bathy14g02030, Bathy14g02040, Bathy14g02060, Bathy14g02090, Bathy14g02100, Bathy14g02280, Bathy14g02400, Bathy14g02480, Bathy14g02490,
Bathy14g02500, Bathy14g02550, Bathy14g02560, Bathy14g02580, Bathy14g02600, Bathy14g02630, Bathy14g02740, Bathy14g02750, Bathy14g02760, Bathy14g02770, Bathy14g02780, Bathy14g02880, Bathy14g02890, Bathy14g02900, Bathy14g02910, Bathy14g03030, Bathy14g03110, Bathy14g03130, Bathy14g03150, Bathy14g03160, Bathy14g03210, Bathy14g03220, Bathy14g03290, Bathy14g03300, Bathy14g03310,
Bathy14g03370, Bathy14g03380, Bathy14g03520, Bathy15g00080, Bathy15g00090, Bathy15g00150, Bathy15g00160, Bathy15g00590, Bathy15g00600, Bathy15g00720, Bathy15g00730, Bathy15g00740, Bathy15g00840, Bathy15g00920, Bathy15g00930, Bathy15g01220, Bathy15g01230, Bathy15g01240, Bathy15g01250, Bathy15g01270, Bathy15g01280, Bathy15g01300, Bathy15g01310, Bathy15g01370, Bathy15g01510,
Bathy15g01520, Bathy15g01660, Bathy15g01670, Bathy15g01690, Bathy15g01710, Bathy15g01720, Bathy15g01730, Bathy15g01740, Bathy15g01790, Bathy15g01800, Bathy15g01870, Bathy15g01880, Bathy15g02060, Bathy15g02070, Bathy15g02210, Bathy15g02280, Bathy15g02290, Bathy15g02370, Bathy15g02380, Bathy16g00390, Bathy16g00400, Bathy16g00410, Bathy16g00430, Bathy16g00520, Bathy16g00670,
Bathy16g00840, Bathy16g00940, Bathy16g01050, Bathy16g01060, Bathy16g01370, Bathy16g01660, Bathy16g01670, Bathy16g01690, Bathy16g01700, Bathy16g01720, Bathy16g01730, Bathy16g01740, Bathy16g01760, Bathy16g01890, Bathy16g01900, Bathy16g02010, Bathy16g02020, Bathy16g02030, Bathy16g02070, Bathy16g02150, Bathy17g00140, Bathy17g00320, Bathy17g00330, Bathy17g00420, Bathy17g00430,
Bathy17g00490, Bathy17g00500, Bathy17g00510, Bathy17g00550, Bathy17g00560, Bathy17g00650, Bathy17g00660, Bathy17g00670, Bathy17g00680, Bathy17g00690, Bathy17g00700, Bathy17g00790, Bathy17g00880, Bathy17g00890, Bathy17g00930, Bathy17g00940, Bathy17g00960, Bathy17g01020, Bathy17g01030, Bathy17g01190, Bathy17g01200, Bathy17g01210, Bathy17g01220, Bathy17g01670, Bathy17g01680,
Bathy17g01800, Bathy17g01810, Bathy17g01860, Bathy17g01870, Bathy17g01910, Bathy17g01960, Bathy17g01970, Bathy18g00330, Bathy18g00340, Bathy18g00480, Bathy18g00490, Bathy18g00500, Bathy18g00530, Bathy18g00650, Bathy18g00670, Bathy18g00700, Bathy18g00730, Bathy18g00760, Bathy18g00850, Bathy18g01070, Bathy18g01110, Bathy18g01150, Bathy18g01160, Bathy18g01210, Bathy18g01220,
Bathy18g01340, Bathy18g01440, Bathy18g01450, Bathy19g00010, Bathy19g00175, Bathy19g00230, Bathy19g00240, Bathy19g00260, Bathy19g00330, Bathy19g00340, Bathy19g00350, Bathy19g00360, Bathy19g00410, Bathy19g00420, Bathy19g00450, Bathy19g00490, Bathy19g00540, Bathy19g00560, Bathy19g00570, Bathy19g00580, Bathy19g00590, Bathy19g00600, Bathy19g00630, Bathy19g00640, Bathy19g00650,
Bathy19g00670, Bathy19g00680, Bathy19g00690, Bathy19g00700, Caf1, COPG, DTB, DXPS, InfA, nad5, nad6, nad7, RLP24, RPL36, Rps10, Rps2, Rps4, UhpC

Regulon: Bathy05g03660 targets
Product: hypothetical protein
